Pathway: Degradation of flavonoids - Curtobacterium flaccumfaciens pv. flaccumfaciens P990
KEGG pathway cqf00946
Organism: Curtobacterium flaccumfaciens pv. flaccumfaciens P990 (Prokaryotes > Bacteria > Actinomycetota > Curtobacterium)
Projected from a reference pathway through KEGG orthologs, so not all of it need apply to this organism.
Class: Metabolism > Biosynthesis of other secondary metabolites

Reactions
  Daidzin => Daidzein. Daidzin + H2O <=> Daidzein + beta-D-Glucose (R13051, EC 3.2.1.21). Catalysed by beta-glucosidase: GBG65_03975; beta-glucosidase: GBG65_09295.
  Genistin => Genistein. Genistin + H2O <=> Genistein + beta-D-Glucose (R13052, EC 3.2.1.21). Catalysed by beta-glucosidase: GBG65_03975; beta-glucosidase: GBG65_09295.
  Rutin => Isoquercitrin. Rutin + H2O <=> Isoquercitrin + beta-L-Rhamnose (R13063, EC 3.2.1.40). Catalysed by alpha-L-rhamnosidase: GBG65_02145.
  Isoquercitrin => Quercetin. Isoquercitrin + H2O <=> Quercetin + beta-D-Glucose (R13065, EC 3.2.1.21). Catalysed by beta-glucosidase: GBG65_03975; beta-glucosidase: GBG65_09295.
  Naringin => Naringenin 7-O-beta-D-glucoside. Naringin + H2O <=> Naringenin 7-O-beta-D-glucoside + beta-L-Rhamnose (R13064, EC 3.2.1.40). Catalysed by alpha-L-rhamnosidase: GBG65_02145.
  Naringenin 7-O-beta-D-glucoside => Naringenin. Naringenin 7-O-beta-D-glucoside + H2O <=> Naringenin + beta-D-Glucose (R13081, EC 3.2.1.21). Catalysed by beta-glucosidase: GBG65_03975; beta-glucosidase: GBG65_09295.
